Clusters of the STRING functional association network
Organism: Agrobacterium bohemicum
Each line gives the genes, then the name.

ATO67_07995 (Peptide ABC transporter permease); ATO67_08000 (ABC transporter permease); ATO67_08005 (Peptide ABC transporter ATP-binding protein); oppD (Oligopeptide transporter ATP-binding component); ATO67_08015 (ABC transporter substrate-binding protein); ATO67_08705 (Peptide ABC transporter permease); ATO67_08710 (D-ala-D-ala transporter subunit); ATO67_08715 (Peptide ABC transporter ATP-binding protein); ATO67_08720 (Peptide ABC transporter ATP-binding protein); ATO67_08870 (Peptide ABC transporter substrate-binding protein); ATO67_08875 (Peptide ABC transporter permease); ATO67_08880 (Peptide transporter); ATO67_08890 (Peptide ABC transporter ATP-binding protein); ATO67_10615 (ABC transporter substrate-binding protein); ATO67_10620 (ABC transporter); ATO67_10625 (Peptide ABC transporter permease); ATO67_10630 (Microcin ABC transporter ATP-binding protein); ATO67_14360 (Peptide ABC transporter substrate-binding protein); ATO67_14365 (ABC transporter permease); ATO67_14370 (Peptide ABC transporter permease); ATO67_14375 (Peptide ABC transporter ATP-binding protein); ATO67_15600 (Peptide ABC transporter permease); ATO67_15605 (Peptide ABC transporter); ATO67_15610 (ABC transporter substrate-binding protein); ATO67_15620 (ABC transporter); ATO67_15625 (Peptide ABC transporter ATP-binding protein); ATO67_15630 (D-ala-D-ala transporter subunit); ATO67_15635 (Peptide ABC transporter permease); ATO67_15640 (ABC transporter substrate-binding protein); ATO67_15645 (Peptidase); ATO67_17760 (Peptide ABC transporter substrate-binding protein); ATO67_17765 (ABC transporter permease); ATO67_17770 (ABC transporter permease); ATO67_17775 (ABC transporter ATP-binding protein) -> Nickel cation transmembrane transporter activity, and Peptide transport
ATO67_07995 (Peptide ABC transporter permease); ATO67_08000 (ABC transporter permease); ATO67_08005 (Peptide ABC transporter ATP-binding protein); oppD (Oligopeptide transporter ATP-binding component); ATO67_08015 (ABC transporter substrate-binding protein); ATO67_10615 (ABC transporter substrate-binding protein); ATO67_10620 (ABC transporter); ATO67_10625 (Peptide ABC transporter permease); ATO67_10630 (Microcin ABC transporter ATP-binding protein); ATO67_14360 (Peptide ABC transporter substrate-binding protein); ATO67_14365 (ABC transporter permease); ATO67_14370 (Peptide ABC transporter permease); ATO67_14375 (Peptide ABC transporter ATP-binding protein) -> Oligopeptide/dipeptide ABC transporter, C-terminal, and Nickel cation transmembrane transporter activity
ATO67_07995 (Peptide ABC transporter permease); ATO67_08000 (ABC transporter permease); ATO67_08005 (Peptide ABC transporter ATP-binding protein); oppD (Oligopeptide transporter ATP-binding component); ATO67_08015 (ABC transporter substrate-binding protein) -> Oligopeptide/dipeptide ABC transporter, C-terminal, and Peptide/nickel binding protein, MppA-type
ATO67_08705 (Peptide ABC transporter permease); ATO67_08710 (D-ala-D-ala transporter subunit); ATO67_08715 (Peptide ABC transporter ATP-binding protein); ATO67_08720 (Peptide ABC transporter ATP-binding protein); ATO67_15600 (Peptide ABC transporter permease); ATO67_15605 (Peptide ABC transporter); ATO67_15610 (ABC transporter substrate-binding protein); ATO67_15620 (ABC transporter); ATO67_15625 (Peptide ABC transporter ATP-binding protein); ATO67_15630 (D-ala-D-ala transporter subunit); ATO67_15635 (Peptide ABC transporter permease); ATO67_15640 (ABC transporter substrate-binding protein); ATO67_15645 (Peptidase) -> Nickel cation transport, and Nickel cation transmembrane transporter activity
ATO67_15620 (ABC transporter); ATO67_15625 (Peptide ABC transporter ATP-binding protein); ATO67_15630 (D-ala-D-ala transporter subunit); ATO67_15635 (Peptide ABC transporter permease); ATO67_15640 (ABC transporter substrate-binding protein) -> Mixed, incl. Nickel cation transport, and N-terminal TM domain of oligopeptide transport permease C
pdxA (4-hydroxythreonine-4-phosphate dehydrogenase); ATO67_03300 (Phosphoserine transaminase); ATO67_03305 (D-3-phosphoglycerate dehydrogenase); pdxJ (Pyridoxine 5'-phosphate synthase); ATO67_08065 (Hydroxyacid dehydrogenase) -> Serine biosynthesis, and Pyridoxine biosynthesis
ATO67_07825 (Peptidase M14); ATO67_07830 (Peptide ABC transporter permease); ATO67_07835 (ABC transporter permease); ATO67_07840 (Peptide ABC transporter substrate-binding protein); ATO67_07845 (Glutathione ABC transporter ATP-binding protein) -> Mixed, incl. Metalloexopeptidase activity, and Oligopeptide/dipeptide transporter, C-terminal region
ATO67_08815 (ABC transporter substrate-binding protein); ATO67_08820 (ABC transporter permease); ATO67_08825 (Peptide ABC transporter permease); ATO67_08830 (ABC transporter ATP-binding protein); ATO67_08835 (Peptide ABC transporter ATP-binding protein) -> Nickel cation transmembrane transporter activity, and Peptide/nickel binding protein, MppA-type
ATO67_13945 (Peptide ABC transporter permease); ATO67_13950 (Peptide ABC transporter); ATO67_13955 (Microcystinase C); ATO67_13960 (Glutathione ABC transporter ATP-binding protein); ATO67_13965 (ABC transporter substrate-binding protein) -> Mixed, incl. MlrC C-terminus, and Oligopeptide/dipeptide transporter, C-terminal region
ATO67_12795 (Microcin ABC transporter ATP-binding protein); ATO67_12800 (Peptide ABC transporter permease); ATO67_12805 (Microcin ABC transporter permease); ATO67_12810 (SBP_bac_5 domain-containing protein); ATO67_18465 (Bicyclomycin resistance protein) -> Peptide transmembrane transporter activity, and N-terminal TM domain of oligopeptide transport permease C
ATO67_19510 (Amidohydrolase); ATO67_19515 (Gamma-glutamyltransferase); ATO67_19525 (Peptide ABC transporter); ATO67_19530 (ABC transporter permease); ATO67_19535 (ABC transporter permease); ATO67_19540 (Cytosine deaminase); ATO67_19545 (N-ethylammeline chlorohydrolase); ATO67_19550 (Methionine ABC transporter ATP-binding protein); ATO67_19555 (ABC transporter ATP-binding protein); ATO67_19560 (Cytosine deaminase) -> Mixed, incl. Cytosine metabolic process, and Guanine metabolic process
ATO67_19525 (Peptide ABC transporter); ATO67_19530 (ABC transporter permease); ATO67_19535 (ABC transporter permease); ATO67_19550 (Methionine ABC transporter ATP-binding protein); ATO67_19555 (ABC transporter ATP-binding protein) -> Oligopeptide/dipeptide ABC transporter, C-terminal, and Peptide/nickel binding protein, MppA-type
ATO67_20935 (ABC transporter substrate-binding protein); ATO67_20940 (Peptide ABC transporter); ATO67_20945 (Diguanylate cyclase); ATO67_20950 (Gamma-glutamyltransferase); ATO67_20955 (Pilus assembly protein) -> Nucleophile aminohydrolases, N-terminal, and N-terminal TM domain of oligopeptide transport permease C
ATO67_07890 (Uncharacterized protein); ATO67_07900 (YjgF_endoribonc domain-containing protein); ATO67_07905 (Dihydroorotase); ATO67_07910 (Peptide ABC transporter permease); ATO67_07915 (Peptide ABC transporter); ATO67_07920 (Peptide ABC transporter) -> Mixed, incl. Endoribonuclease L-PSP/chorismate mutase-like, and selenocysteinyl-tRNA(Sec) biosynthetic process
ATO67_08990 (Galactose mutarotase); ATO67_08995 (Isomerase); ATO67_09000 (ABC transporter ATP-binding protein); ATO67_09005 (Peptide ABC transporter permease); ATO67_09010 (ABC transporter permease); ATO67_09015 (Peptide ABC transporter) -> Mixed, incl. Aldose 1-epimerase, and D-galactonate dehydratase DgoD-like
ATO67_07530 (Cupin); ATO67_07535 (Aldehyde dehydrogenase); ATO67_07550 (FAD-dependent oxidoreductase); ATO67_07555 (Dehalogenase); ATO67_07560 (GNAT family acetyltransferase); ATO67_07565 (Uncharacterized protein); ATO67_07570 (2-haloalkanoic acid dehalogenase); ATO67_07575 (ABC transporter substrate-binding protein); ATO67_07580 (ABC transporter permease); ATO67_07585 (DNA-directed RNA polymerase subunit alpha); ATO67_07590 (ABC transporter); ATO67_07595 (AsnC family transcriptional regulator); ATO67_07600 (D-amino acid oxidase); ATO67_13850 (MltA-interacting MipA family protein); ATO67_14190 (MltA-interacting MipA family protein) -> Mixed, incl. MltA-interacting MipA, and (S)-2-haloacid dehalogenase activity
ATO67_07550 (FAD-dependent oxidoreductase); ATO67_07555 (Dehalogenase); ATO67_07560 (GNAT family acetyltransferase); ATO67_07565 (Uncharacterized protein); ATO67_07570 (2-haloalkanoic acid dehalogenase); ATO67_07575 (ABC transporter substrate-binding protein); ATO67_07580 (ABC transporter permease); ATO67_07585 (DNA-directed RNA polymerase subunit alpha); ATO67_07590 (ABC transporter); ATO67_07600 (D-amino acid oxidase) -> Mixed, incl. (S)-2-haloacid dehalogenase activity, and FAD dependent oxidoreductase
ATO67_07550 (FAD-dependent oxidoreductase); ATO67_07555 (Dehalogenase); ATO67_07560 (GNAT family acetyltransferase); ATO67_07565 (Uncharacterized protein); ATO67_07570 (2-haloalkanoic acid dehalogenase) -> (S)-2-haloacid dehalogenase activity, and Pyridine nucleotide-disulphide oxidoreductase
ATO67_02580 (Adenylate cyclase); ATO67_04270 (Adenylate cyclase); ATO67_06060 (Uncharacterized protein); ATO67_06065 (Cyclic nucleotide-binding protein); ATO67_06070 (MBL fold metallo-hydrolase); ATO67_06080 (Uncharacterized protein); ATO67_06085 (UDP-N-acetyl-D-glucosamine dehydrogenase); ATO67_06090 (Glycosyl transferase); ATO67_06095 (Polysaccharide deacetylase); ATO67_06100 (Mannosyltransferase); ATO67_06105 (ABC transporter ATP-binding protein); ATO67_06110 (Peptide ABC transporter substrate-binding protein); ATO67_06115 (ABC transporter permease); ATO67_06120 (Peptide ABC transporter permease); ATO67_06125 (Glyco_tran_28_C domain-containing protein); ATO67_06130 (Colanic acid biosynthesis glycosyltransferase WcaL); ATO67_06135 (Glycosyl transferase); ATO67_08485 (Adenylate cyclase); ATO67_15820 (Adenylate cyclase); ATO67_17180 (3'-5' exonuclease) -> Mixed, incl. Adenylyl cyclase class-3/4/guanylyl cyclase, and Glycosyl transferase, family 28, C-terminal
ATO67_06080 (Uncharacterized protein); ATO67_06085 (UDP-N-acetyl-D-glucosamine dehydrogenase); ATO67_06090 (Glycosyl transferase); ATO67_06095 (Polysaccharide deacetylase); ATO67_06100 (Mannosyltransferase); ATO67_06105 (ABC transporter ATP-binding protein); ATO67_06110 (Peptide ABC transporter substrate-binding protein); ATO67_06115 (ABC transporter permease); ATO67_06120 (Peptide ABC transporter permease); ATO67_06125 (Glyco_tran_28_C domain-containing protein); ATO67_06130 (Colanic acid biosynthesis glycosyltransferase WcaL); ATO67_06135 (Glycosyl transferase) -> Mixed, incl. Glycosyl transferase, family 28, C-terminal, and Disaccharide metabolic process
ATO67_06110 (Peptide ABC transporter substrate-binding protein); ATO67_06115 (ABC transporter permease); ATO67_06120 (Peptide ABC transporter permease); ATO67_06125 (Glyco_tran_28_C domain-containing protein); ATO67_06130 (Colanic acid biosynthesis glycosyltransferase WcaL); ATO67_06135 (Glycosyl transferase) -> Mixed, incl. Glycosyl transferase, family 28, C-terminal, and N-terminal TM domain of oligopeptide transport permease C
ATO67_00310 (Aminotransferase); ATO67_00315 (Homoserine dehydrogenase); aroQ (3-dehydroquinate dehydratase); ATO67_01340 (Aminodeoxychorismate synthase component I); trpD (Anthranilate phosphoribosyltransferase); trpC (Indole-3-glycerol phosphate synthase); ATO67_01650 (Phospho-2-dehydro-3-deoxyheptonate aldolase); ATO67_04330 (Anthranilate synthase); leuA (2-isopropylmalate synthase); ATO67_04695 (Aminotransferase); ATO67_05405 (GNAT family acetyltransferase); ATO67_05410 (Phosphoserine phosphatase); ATO67_05425 (Acetolactate synthase); ATO67_05430 (Acetolactate synthase small subunit); ilvC (Ketol-acid reductoisomerase (NADP(+))); ilvA (L-threonine dehydratase); ilvD (Dihydroxy-acid dehydratase); ATO67_06645 (Threonine ammonia-lyase); leuC (3-isopropylmalate dehydratase large subunit); ATO67_06805 (Chorismate mutase); leuD (3-isopropylmalate dehydratase small subunit); leuB (3-isopropylmalate dehydrogenase); aroE (Shikimate dehydrogenase (NADP(+))); trpF (N-(5'-phosphoribosyl)anthranilate isomerase); trpB (Tryptophan synthase beta chain); trpA (Tryptophan synthase alpha chain); coaA (Pantothenate kinase); hisE (Phosphoribosyl-ATP pyrophosphatase); hisF (Imidazole glycerol phosphate synthase subunit HisF); hisA (1-(5-phosphoribosyl)-5-[(5-phosphoribosylamino)methylideneamino] imida); hisH (Imidazole glycerol phosphate synthase subunit HisH); ATO67_07435 (Uncharacterized protein); hisB (Imidazoleglycerol-phosphate dehydratase); ATO67_07540 (Tartrate dehydrogenase); ATO67_08285 (D-amino acid aminotransferase); hisC (Histidinol-phosphate aminotransferase); ATO67_09255 (Prephenate dehydrogenase); ATO67_09910 (3-keto-5-aminohexanoate cleavage protein); ATO67_09920 (Shikimate dehydrogenase); ATO67_10480 (Dihydroxy-acid dehydratase); aroA (3-phosphoshikimate 1-carboxyvinyltransferase); hisG (ATP phosphoribosyltransferase); hisZ (ATP phosphoribosyltransferase regulatory subunit); hisD (Histidinol dehydrogenase); ATO67_11690 (Aminotransferase); ATO67_13230 (Prephenate dehydratase); ATO67_14780 (N-acetyltransferase domain-containing protein); ATO67_15055 (Uncharacterized protein); aroC (Chorismate synthase); ATO67_16290 (Threonine synthase); ATO67_16680 (Branched chain amino acid aminotransferase); aroB (3-dehydroquinate synthase); aroK (Shikimate kinase); leuD-2 (3-isopropylmalate dehydratase small subunit); ATO67_17530 (3-isopropylmalate dehydratase large subunit); ATO67_18540 (L-serine dehydratase); hisI (Phosphoribosyl-AMP cyclohydrolase); ATO67_20580 (Dihydroxy-acid dehydratase); ATO67_21115 (Histidinol-phosphate aminotransferase) -> Amino-acid biosynthesis, and Phenylalanine, tyrosine and tryptophan biosynthesis
ATO67_02580 (Adenylate cyclase); ATO67_06060 (Uncharacterized protein); ATO67_06065 (Cyclic nucleotide-binding protein); ATO67_06070 (MBL fold metallo-hydrolase); ATO67_08485 (Adenylate cyclase); ATO67_15820 (Adenylate cyclase); ATO67_17180 (3'-5' exonuclease) -> Mixed, incl. Adenylyl cyclase class-3/4/guanylyl cyclase, and Tricarboxylic acid metabolic process
ATO67_00310 (Aminotransferase); aroQ (3-dehydroquinate dehydratase); ATO67_01340 (Aminodeoxychorismate synthase component I); trpD (Anthranilate phosphoribosyltransferase); trpC (Indole-3-glycerol phosphate synthase); ATO67_01650 (Phospho-2-dehydro-3-deoxyheptonate aldolase); ATO67_04330 (Anthranilate synthase); ATO67_04695 (Aminotransferase); ATO67_05405 (GNAT family acetyltransferase); ATO67_05410 (Phosphoserine phosphatase); ATO67_06805 (Chorismate mutase); aroE (Shikimate dehydrogenase (NADP(+))); trpF (N-(5'-phosphoribosyl)anthranilate isomerase); trpB (Tryptophan synthase beta chain); trpA (Tryptophan synthase alpha chain); coaA (Pantothenate kinase); hisE (Phosphoribosyl-ATP pyrophosphatase); hisF (Imidazole glycerol phosphate synthase subunit HisF); hisA (1-(5-phosphoribosyl)-5-[(5-phosphoribosylamino)methylideneamino] imida); hisH (Imidazole glycerol phosphate synthase subunit HisH); ATO67_07435 (Uncharacterized protein); hisB (Imidazoleglycerol-phosphate dehydratase); hisC (Histidinol-phosphate aminotransferase); ATO67_09255 (Prephenate dehydrogenase); ATO67_09910 (3-keto-5-aminohexanoate cleavage protein); ATO67_09920 (Shikimate dehydrogenase); aroA (3-phosphoshikimate 1-carboxyvinyltransferase); hisG (ATP phosphoribosyltransferase); hisZ (ATP phosphoribosyltransferase regulatory subunit); hisD (Histidinol dehydrogenase); ATO67_11690 (Aminotransferase); ATO67_13230 (Prephenate dehydratase); aroC (Chorismate synthase); aroB (3-dehydroquinate synthase); aroK (Shikimate kinase); hisI (Phosphoribosyl-AMP cyclohydrolase); ATO67_21115 (Histidinol-phosphate aminotransferase) -> Phenylalanine, tyrosine and tryptophan biosynthesis, and Histidine biosynthesis
ATO67_00310 (Aminotransferase); aroQ (3-dehydroquinate dehydratase); ATO67_01340 (Aminodeoxychorismate synthase component I); trpD (Anthranilate phosphoribosyltransferase); trpC (Indole-3-glycerol phosphate synthase); ATO67_01650 (Phospho-2-dehydro-3-deoxyheptonate aldolase); ATO67_04330 (Anthranilate synthase); ATO67_04695 (Aminotransferase); ATO67_06805 (Chorismate mutase); aroE (Shikimate dehydrogenase (NADP(+))); trpF (N-(5'-phosphoribosyl)anthranilate isomerase); trpB (Tryptophan synthase beta chain); trpA (Tryptophan synthase alpha chain); hisC (Histidinol-phosphate aminotransferase); ATO67_09255 (Prephenate dehydrogenase); ATO67_09910 (3-keto-5-aminohexanoate cleavage protein); ATO67_09920 (Shikimate dehydrogenase); aroA (3-phosphoshikimate 1-carboxyvinyltransferase); ATO67_11690 (Aminotransferase); ATO67_13230 (Prephenate dehydratase); aroC (Chorismate synthase); aroB (3-dehydroquinate synthase); aroK (Shikimate kinase) -> Phenylalanine, tyrosine and tryptophan biosynthesis
ATO67_00195 (Amino acid ABC transporter substrate-bindnig protein); ATO67_00200 (Amino acid ABC transporter permease); ATO67_00205 (Amino acid ABC transporter permease); ATO67_00210 (ABC transporter ATP-binding protein); ATO67_01180 (Amino acid ABC transporter ATP-binding protein); ATO67_01185 (Amino acid ABC transporter permease); ATO67_01190 (Polar amino acid ABC transporter permease); ATO67_01195 (Amino acid ABC transporter substrate-binding protein); ATO67_01760 (Amino acid ABC transporter); ATO67_01765 (ABC transporter permease); ATO67_01770 (Amino acid ABC transporter permease); ATO67_06765 (Amino acid ABC transporter); ATO67_06770 (Amino acid ABC transporter); ATO67_07645 (Amino acid ABC transporter); ATO67_07650 (Amino acid ABC transporter); ATO67_07655 (Amino acid ABC transporter); ATO67_07660 (Phosphate ABC transporter ATP-binding protein); ATO67_07670 (Nitrilotriacetate monooxygenase); ATO67_07960 (ABC transporter substrate-binding protein); ATO67_07965 (ABC transporter permease); ATO67_07970 (Peptide ABC transporter ATP-binding protein); ATO67_08260 (Amino acid ABC transporter substrate-binding protein); ATO67_08265 (Cysteine ABC transporter permease); ATO67_08270 (ATP-binding protein); ATO67_09520 (ABC transporter substrate-binding protein); ATO67_09525 (ABC transporter permease); ATO67_09530 (ABC transporter permease); glnQ (Glutamine ABC transporter ATP-binding protein); ATO67_09930 (ABC transporter substrate-binding protein); ATO67_09935 (Amino acid ABC transporter permease); ATO67_09940 (ABC transporter permease); ATO67_11845 (Amino acid ABC transporter); ATO67_13665 (PBPb domain-containing protein); ATO67_13670 (ABC transporter permease); ATO67_13675 (Ectoine/hydroxyectoine ABC transporter ATP-binding protein EhuA); ATO67_13705 (Amino acid ABC transporter); ATO67_13985 (ABC transporter domain-containing protein); ATO67_13990 (Amino acid ABC transporter permease); ATO67_13995 (Amino acid ABC transporter permease); ATO67_14000 (PBPb domain-containing protein); ATO67_17115 (Ectoine/hydroxyectoine ABC transporter ATP-binding protein EhuA); ATO67_17120 (Amino acid ABC transporter permease); ATO67_17125 (Amino acid ABC transporter); ATO67_20465 (Amino acid ABC transporter); ATO67_20470 (ABC transporter permease); ATO67_20965 (Amino acid ABC transporter ATP-binding protein); ATO67_20970 (Amino acid ABC transporter permease); ATO67_20975 (ABC transporter permease); ATO67_20980 (LacI family transcriptional regulator); ATO67_21215 (Nickel permease); ATO67_21220 (ABC transporter permease); ATO67_21225 (Amino acid ABC transporter substrate-binding protein); ATO67_21230 (Amino acid transporter) -> Amino acid ABC transporter, permease protein, 3-TM domain, and Bacterial periplasmic substrate-binding proteins
ATO67_01180 (Amino acid ABC transporter ATP-binding protein); ATO67_01185 (Amino acid ABC transporter permease); ATO67_01190 (Polar amino acid ABC transporter permease); ATO67_01195 (Amino acid ABC transporter substrate-binding protein); ATO67_01760 (Amino acid ABC transporter); ATO67_01765 (ABC transporter permease); ATO67_01770 (Amino acid ABC transporter permease); ATO67_06765 (Amino acid ABC transporter); ATO67_06770 (Amino acid ABC transporter); ATO67_07645 (Amino acid ABC transporter); ATO67_07650 (Amino acid ABC transporter); ATO67_07655 (Amino acid ABC transporter); ATO67_07660 (Phosphate ABC transporter ATP-binding protein); ATO67_07670 (Nitrilotriacetate monooxygenase); ATO67_07960 (ABC transporter substrate-binding protein); ATO67_07965 (ABC transporter permease); ATO67_07970 (Peptide ABC transporter ATP-binding protein); ATO67_08260 (Amino acid ABC transporter substrate-binding protein); ATO67_08265 (Cysteine ABC transporter permease); ATO67_08270 (ATP-binding protein); ATO67_09520 (ABC transporter substrate-binding protein); ATO67_09525 (ABC transporter permease); ATO67_09530 (ABC transporter permease); glnQ (Glutamine ABC transporter ATP-binding protein); ATO67_09930 (ABC transporter substrate-binding protein); ATO67_09935 (Amino acid ABC transporter permease); ATO67_09940 (ABC transporter permease); ATO67_11845 (Amino acid ABC transporter); ATO67_13665 (PBPb domain-containing protein); ATO67_13670 (ABC transporter permease); ATO67_13675 (Ectoine/hydroxyectoine ABC transporter ATP-binding protein EhuA); ATO67_13705 (Amino acid ABC transporter); ATO67_17115 (Ectoine/hydroxyectoine ABC transporter ATP-binding protein EhuA); ATO67_17120 (Amino acid ABC transporter permease); ATO67_17125 (Amino acid ABC transporter); ATO67_20465 (Amino acid ABC transporter); ATO67_20470 (ABC transporter permease); ATO67_20965 (Amino acid ABC transporter ATP-binding protein); ATO67_20970 (Amino acid ABC transporter permease); ATO67_20975 (ABC transporter permease); ATO67_20980 (LacI family transcriptional regulator); ATO67_21215 (Nickel permease); ATO67_21220 (ABC transporter permease); ATO67_21225 (Amino acid ABC transporter substrate-binding protein); ATO67_21230 (Amino acid transporter) -> Amino acid ABC transporter, permease protein, 3-TM domain, and Bacterial periplasmic substrate-binding proteins
ATO67_01180 (Amino acid ABC transporter ATP-binding protein); ATO67_01185 (Amino acid ABC transporter permease); ATO67_01190 (Polar amino acid ABC transporter permease); ATO67_01195 (Amino acid ABC transporter substrate-binding protein); ATO67_01760 (Amino acid ABC transporter); ATO67_01765 (ABC transporter permease); ATO67_01770 (Amino acid ABC transporter permease); ATO67_07645 (Amino acid ABC transporter); ATO67_07650 (Amino acid ABC transporter); ATO67_07655 (Amino acid ABC transporter); ATO67_07660 (Phosphate ABC transporter ATP-binding protein); ATO67_07670 (Nitrilotriacetate monooxygenase); ATO67_07960 (ABC transporter substrate-binding protein); ATO67_07965 (ABC transporter permease); ATO67_07970 (Peptide ABC transporter ATP-binding protein); ATO67_08260 (Amino acid ABC transporter substrate-binding protein); ATO67_08265 (Cysteine ABC transporter permease); ATO67_08270 (ATP-binding protein); ATO67_09520 (ABC transporter substrate-binding protein); ATO67_09525 (ABC transporter permease); ATO67_09530 (ABC transporter permease); glnQ (Glutamine ABC transporter ATP-binding protein); ATO67_09930 (ABC transporter substrate-binding protein); ATO67_09935 (Amino acid ABC transporter permease); ATO67_09940 (ABC transporter permease); ATO67_11845 (Amino acid ABC transporter); ATO67_13705 (Amino acid ABC transporter); ATO67_20965 (Amino acid ABC transporter ATP-binding protein); ATO67_20970 (Amino acid ABC transporter permease); ATO67_20975 (ABC transporter permease); ATO67_20980 (LacI family transcriptional regulator); ATO67_21215 (Nickel permease); ATO67_21220 (ABC transporter permease); ATO67_21225 (Amino acid ABC transporter substrate-binding protein); ATO67_21230 (Amino acid transporter) -> Amino acid ABC transporter, permease protein, 3-TM domain, and Bacterial periplasmic substrate-binding proteins
aroQ (3-dehydroquinate dehydratase); ATO67_01340 (Aminodeoxychorismate synthase component I); trpD (Anthranilate phosphoribosyltransferase); trpC (Indole-3-glycerol phosphate synthase); ATO67_01650 (Phospho-2-dehydro-3-deoxyheptonate aldolase); ATO67_04330 (Anthranilate synthase); ATO67_06805 (Chorismate mutase); aroE (Shikimate dehydrogenase (NADP(+))); trpF (N-(5'-phosphoribosyl)anthranilate isomerase); trpB (Tryptophan synthase beta chain); trpA (Tryptophan synthase alpha chain); ATO67_09910 (3-keto-5-aminohexanoate cleavage protein); ATO67_09920 (Shikimate dehydrogenase); aroA (3-phosphoshikimate 1-carboxyvinyltransferase); aroC (Chorismate synthase); aroB (3-dehydroquinate synthase); aroK (Shikimate kinase) -> Aromatic amino acid biosynthesis, and Shikimate metabolic process
